Gut microbiome atlas model msp_0444: D-Glutamine and D-glutamate metabolism
Organism: unclassified Ruminococcaceae (metagenomic species pangenome msp_0444)
3 reactions.
The model file names no subsystems; reactions are grouped by the subsystem or pathway that their identifiers have in BiGG, VMH, KEGG or MetaCyc, so a group may be only a fragment of its pathway.

1. L-Glutamate racemase (rxn00193), EC 5.1.1.3
   L-Glutamate <=> D-Glutamate  (cytosol)

2. UDP-N-acetylmuramoyl-L-alanine:D-glutamate ligase(ADP-forming) (rxn02008), EC 6.3.2.9
   ATP + D-Glutamate + UDP-N-acetylmuramoyl-L-alanine => ADP + Phosphate + H+ + UDP-N-acetylmuramoyl-L-alanyl-D-glutamate  (cytosol)

3. UDP-N-acetylmuramate:L-alanine ligase (ADP-forming) (rxn02286), EC 6.3.2.8
   ATP + L-Alanine + UDP-MurNAc => ADP + Phosphate + H+ + UDP-N-acetylmuramoyl-L-alanine  (cytosol)